One subsystem of Path2Models BMID000000140528, a genome-scale metabolic model of Drosophila erecta: 3 reactions and 1 gene.
The model assigns no subsystems; reactions are grouped by the KEGG pathway of their KEGG reaction, so a group may be only a fragment of its pathway. Arrows are two-way because the pipeline did not curate directions.

1. L-Valine:2-oxoglutarate aminotransferase, EC 2.6.1.42, 2.6.1.6
   3-methyl-2-oxobutanoate + L-glutamate ⇌ L-valine zwitterion + 2-oxoglutarate  (intracellular)
   Genes: Bcat [Dere_GG17780]

2. L-Isoleucine:2-oxoglutarate aminotransferase, EC 2.6.1.42, 2.6.1.67
   2-oxoglutarate + L-isoleucine zwitterion ⇌ (S)-3-methyl-2-oxovalerate + L-glutamate  (intracellular)
   Genes: Bcat [Dere_GG17780]

3. L-Leucine:2-oxoglutarate aminotransferase, EC 2.6.1.42, 2.6.1.6, 2.6.1.67
   4-methyl-2-oxopentanoate + L-glutamate ⇌ L-leucine zwitterion + 2-oxoglutarate  (intracellular)
   Genes: Bcat [Dere_GG17780]

Subsystem: Glucosinolate biosynthesis